A KEGG organism pathway
Organism: Lysobacter soli (Prokaryotes > Bacteria > other Gammaproteobacteria > Lysobacter)
The steps and any description are KEGG's general ones. This genome's genes are matched to them by orthology.

Genes
* GOY17_11600: hypothetical protein [K02851; EC 2.7.8.33, 2.7.8.35]

Name of this pathway: O-Antigen repeat unit biosynthesis - Lysobacter soli
KEGG pathway lsol00542
Class: Metabolism > Glycan biosynthesis and metabolism

O-antigen is a repetitive glycan polymer synthesized as the most variable part in the lipopolysaccharide (LPS) biosynthesis (map00541). Structural diversity of O-antigen repeat units results from genetic diversity as summarized here for completely sequenced Escherichia coli genomes, many of which are for pathogenic strains.
